Pgriseofulvum (Penicillium-GEMs): L-lysine biosynthesis IV
Organism: Penicillium griseofulvum
7 reactions and 7 genes.
The model file names no subsystems; reactions are grouped by the subsystem or pathway that their identifiers have in BiGG, VMH, KEGG or MetaCyc, so a group may be only a fragment of its pathway.

1. no name ENZRXN-15959
   cis-homoaconitate + H2O → (1R,2S)-homoisocitrate  (CCO-CYTOSOL)
   Genes: KXG46726.1

2. no name ENZRXN-7009
   NAD+ + (1R,2S)-homoisocitrate → CO2 + NADH + 2-oxoadipate  (CCO-CYTOSOL)
   Genes: KXG45508.1

3. no name ENZRXN-12878
   2-oxoglutarate + L-2-aminoadipate ⇌ 2-oxoadipate + L-glutamate  (CCO-CYTOSOL)
   Genes: KXG48396.1

4. no name ENZRXN3O-368
   (S)-2-amino-6-oxohexanoate + H+ + L-glutamate + NADPH → L-saccharopine + H2O + NADP+  (CCO-CYTOSOL)
   Genes: KXG50828.1

5. no name ENZRXN3O-1235
   NAD+ + H2O + L-saccharopine → 2-oxoglutarate + L-lysine + NADH + H+  (CCO-CYTOSOL)
   Genes: KXG46929.1

6. no name ENZRXN-582
   2-oxoglutarate + acetyl-CoA + H2O → CoA + H+ + (2R)-homocitrate  (CCO-CYTOSOL)
   Genes: KXG47988.1

7. no name ENZRXN3O-321
   (2R)-homocitrate → cis-homoaconitate + H2O  (CCO-CYTOSOL)
   Genes: KXG50442.1

Genes: KXG46726.1, KXG46929.1, KXG47988.1, KXG45508.1, KXG50828.1, KXG50442.1, KXG48396.1